Organism: Halopolyspora algeriensis. Proteins placed by automatic annotation (unreviewed entries).

Sub-pathway: (S)-malate from isocitrate
Step 2 of 2: malate synthase (EC 2.3.3.9). Genes: DFQ14_10155 (A0A368VZ68)
  glyoxylate + acetyl-CoA + H2O = (S)-malate + CoA + H(+) [RHEA:18181]

Pathway: glyoxylate cycle (carbohydrate metabolism) in Halopolyspora algeriensis.
